Xanthomonas euvesicatoria WHRI 8301

Carbohydrate-active enzymes of this genome, by CAZy family (locus or protein name [GenBank protein]).
Taxonomy ID: 456327
Lineage: cellular organisms; Bacteria; Pseudomonadati; Pseudomonadota; Gammaproteobacteria; Lysobacterales; Lysobacteraceae; Xanthomonas
Glycoside Hydrolases (GH) in 95 proteins; GlycosylTransferases (GT) in 45 proteins; Polysaccharide Lyases (PL) in 3 proteins; Carbohydrate Esterases (CE) in 6 proteins; Carbohydrate-Binding Modules (CBM) in 15 proteins

GH1
  ABQ266_018720 [XFB44947.1]
GH2
  ABQ266_015510 [XFB44389.1]
  ABQ266_006845 (GalA) [XFB46695.1]
  ABQ266_021100 (GalB) [XFB45367.1]
  ABQ266_016570 [XFB44566.1]
GH3
  ABQ266_006980 (NagZ) [XFB46721.1]
  ABQ266_009215 [XFB47108.1]
  ABQ266_021010 [XFB45352.1]
  ABQ266_015515 [XFB44390.1]
  ABQ266_019340 [XFB45058.1]
  ABQ266_007580 [XFB46826.1]
GH5
  ABQ266_000155 [XFB47715.1]
  ABQ266_009235 [XFB47112.1]
  ABQ266_001780 [XFB45804.1]
  ABQ266_000165 [XFB45507.1]
  ABQ266_000150 [XFB45506.1]
GH5+CBM2
  ABQ266_003315 [XFB46067.1]
GH8
  ABQ266_017630 (BcsZ) [XFB44751.1]
GH9
  ABQ266_013040 [XFB43957.1]
GH10
  ABQ266_021110 [XFB45369.1]
  ABQ266_021120 [XFB45371.1]
  ABQ266_021095 [XFB45366.1]
GH12
  ABQ266_017595 [XFB44744.1]
GH13
  ABQ266_002250 (TreY) [XFB45884.1]
  ABQ266_017520 [XFB44733.1]
  ABQ266_013435 [XFB47594.1]
  ABQ266_000690 [XFB45602.1]
  ABQ266_000695 (TreS) [XFB45603.1]
GH15
  ABQ266_016115 [XFB44495.1]
  ABQ266_020230 [XFB45219.1]
  ABQ266_006025 [XFB46546.1]
GH18
  ABQ266_015500 [XFB44387.1]
GH19
  ABQ266_002440 [XFB45921.1]
GH20
  ABQ266_015505 [XFB44388.1]
GH23
  ABQ266_012705 [XFB43897.1]
  ABQ266_017855 [XFB44791.1]
  ABQ266_005440 [XFB46446.1]
GH23+CBM50
  ABQ266_013900 [XFB44104.1]
GH28
  ABQ266_003570 [XFB46115.1]
  ABQ266_012360 [XFB43838.1]
GH29
  ABQ266_006835 [XFB47515.1]
  ABQ266_015495 [XFB44386.1]
GH30
  ABQ266_006020 [XFB47509.1]
  ABQ266_004795 [XFB46338.1]
GH31
  ABQ266_009120 [XFB47090.1]
GH33
  ABQ266_015550 [XFB44397.1]
GH35
  ABQ266_015530 [XFB44393.1]
  ABQ266_009115 (GalD) [XFB47089.1]
  ABQ266_013150 [XFB47589.1]
GH37
  ABQ266_003275 (TreA) [XFB46061.1]
GH43
  ABQ266_013120 [XFB43971.1]
  ABQ266_021145 [XFB45376.1]
GH43+CBM91
  ABQ266_021005 [XFB47694.1]
  ABQ266_020775 [XFB45313.1]
  ABQ266_006685 [XFB46666.1]
  ABQ266_000745 [XFB45612.1]
GH51
  ABQ266_006735 [XFB46676.1]
GH53
  ABQ266_006850 [XFB46696.1]
GH67
  ABQ266_020990 [XFB47693.1]
GH73
  ABQ266_010100 [XFB47266.1]
GH74
  ABQ266_009105 [XFB47087.1]
GH77
  ABQ266_002245 [XFB45883.1]
GH84
  ABQ266_019630 [XFB45106.1]
GH92
  ABQ266_021705 [XFB45462.1]
  ABQ266_006035 [XFB46548.1]
  ABQ266_015525 [XFB44392.1]
  ABQ266_017415 [XFB44713.1]
GH94
  ABQ266_020840 [XFB45325.1]
GH95
  ABQ266_012205 [XFB43811.1]
  ABQ266_009125 [XFB47091.1]
GH97
  ABQ266_016575 [XFB44567.1]
  ABQ266_013450 [XFB44028.1]
GH98+CBM35
  ABQ266_004315 [XFB46249.1]
GH103
  ABQ266_021320 [XFB45401.1]
  ABQ266_003575 (MltB) [XFB46116.1]
  ABQ266_011610 [XFB43707.1]
GH108
  ABQ266_008310 [XFB46952.1]
GH113
  ABQ266_017660 [XFB44755.1]
GH115
  ABQ266_020835 [XFB45324.1]
GH121
  ABQ266_013125 [XFB43972.1]
GH125
  ABQ266_015520 [XFB44391.1]
GH144
  ABQ266_012050 [XFB43781.1]
GH146
  ABQ266_013105 [XFB43969.1]
GH158
  ABQ266_004190 [XFB46226.1]
GH186
  ABQ266_021260 [XFB45396.1]
GHnc
  ABQ266_013505 [XFB47595.1]
  ABQ266_023170 [XFB48004.1]
  ABQ266_018175 [XFB44849.1]
  ABQ266_002180 [XFB45871.1]
  ABQ266_022825 [XFB47810.1]
GT1
  ABQ266_019590 [XFB45099.1]
  ABQ266_013285 [XFB43998.1]
GT2
  ABQ266_015370 [XFB44365.1]
  ABQ266_018580 [XFB44923.1]
  ABQ266_008720 [XFB47020.1]
  ABQ266_019530 [XFB45089.1]
  ABQ266_017680 [XFB44758.1]
  ABQ266_020260 [XFB45224.1]
  ABQ266_017990 [XFB44816.1]
  ABQ266_019010 [XFB44996.1]
  ABQ266_017670 [XFB44756.1]
  ABQ266_013295 [XFB44000.1]
  ABQ266_003335 (MdoH) [XFB46071.1]
GT2+GT2
  ABQ266_009970 (fragment) [XFB47556.1]
GT2+GTnc
  ABQ266_015665 [XFB44414.1]
GT4
  ABQ266_008750 [XFB47025.1]
  ABQ266_005315 [XFB46431.1]
  ABQ266_008755 [XFB47026.1]
  ABQ266_017405 [XFB44711.1]
  ABQ266_013350 [XFB44011.1]
  ABQ266_018710 [XFB44946.1]
GT4+GT4
  ABQ266_018040 [XFB44825.1]
  ABQ266_018020 [XFB44821.1]
GT5
  ABQ266_002230 (GlgA) [XFB45880.1]
GT9
  ABQ266_005515 [XFB46460.1]
GT19
  ABQ266_007375 (LpxB) [XFB47523.1]
GT20
  ABQ266_016120 (OtsA) [XFB44496.1]
GT25
  ABQ266_001000 [XFB45660.1]
GT26
  ABQ266_013325 [XFB44006.1]
GT28
  ABQ266_004125 (MurG) [XFB46213.1]
GT30
  ABQ266_017390 (WaaA) [XFB44708.1]
GT32
  ABQ266_013015 [XFB43952.1]
GT41
  ABQ266_004840 [XFB46347.1]
GT51
  ABQ266_015660 (MrcB) [XFB44413.1]
  ABQ266_015375 (MtgA) [XFB44366.1]
  ABQ266_016925 [XFB44624.1]
  ABQ266_005850 (PbpC) [XFB46517.1]
GT70
  ABQ266_013335 [XFB44008.1]
GT94
  ABQ266_013345 [XFB44010.1]
GT119
  ABQ266_003565 (RodA) [XFB46114.1]
  ABQ266_004120 (FtsW) [XFB46212.1]
GT121
  ABQ266_017400 [XFB44710.1]
  ABQ266_019015 [XFB44997.1]
GTnc
  ABQ266_003895 [XFB46173.1]
PL1
  ABQ266_012350 (fragment) [XFB43837.1]
  ABQ266_017860 (fragment) [XFB44792.1]
PL9
  ABQ266_011390 [XFB43671.1]
CE4
  ABQ266_001515 (PuuE) [XFB45758.1]
CE9
  ABQ266_003815 (NagA) [XFB46160.1]
CE11
  ABQ266_004155 (LpxC) [XFB46219.1]
CE12
  ABQ266_000770 [XFB45617.1]
CE20
  ABQ266_020995 [XFB45350.1]
  ABQ266_009110 [XFB47088.1]
CBM48+GH13
  ABQ266_002260 (GlgX) [XFB45886.1]
  ABQ266_016270 (GlgX) [XFB44521.1]
  ABQ266_002235 [XFB45881.1]
  ABQ266_002240 (TreZ) [XFB45882.1]
  ABQ266_000700 (GlgB) [XFB45604.1]
CBM50
  ABQ266_019220 [XFB47672.1]
  ABQ266_019040 [XFB45002.1]
  ABQ266_008900 [XFB47052.1]